# RNA biosynthesis > transcriptional regulation > bZIP  transcription factor superfamily > TGA transcription factor activity > transcription factor (TGA)

Organism: Fragaria vesca
Source: MapMan bin assignment (PLAZA 5.0)

Genes assigned to this bin (7):
- FvH4_6g25330
- FvH4_4g27750
- FvH4_6g22750
- FvH4_3g24830
- FvH4_5g38390
- FvH4_1g21900
- FvH4_7g03530

Identifier: 15.5.4.4.1
Parent bin: RNA biosynthesis > transcriptional regulation > bZIP  transcription factor superfamily > TGA transcription factor activity
